Organism: Olea europaea
Source: MapMan bin assignment (PLAZA 5.0)

Subfamily ABCB transporter (39):
Oeu057200.2, Oeu017300.1, Oeu004659.1, Oeu004661.1, Oeu001186.1, Oeu064182.1, Oeu005591.1, Oeu062388.1, Oeu023896.3, Oeu027780.1, Oeu032441.3, Oeu004662.1, Oeu060591.1, Oeu047858.1, Oeu062389.1, Oeu030735.1, Oeu052585.1, Oeu034744.1, Oeu061975.1, Oeu019837.1, Oeu005301.1, Oeu034745.1, Oeu059707.1, Oeu021531.1, Oeu029878.3,
Oeu047984.1, Oeu040946.1, Oeu000893.2, Oeu013970.2, Oeu053681.1, Oeu050217.1, Oeu044759.1, Oeu061305.1, Oeu017301.1, Oeu044761.1, Oeu060937.1, Oeu052587.2, Oeu053178.1, Oeu008520.1

Subfamily ABCC transporter (17):
Oeu002886.1, Oeu003342.1, Oeu009278.1, Oeu009803.1, Oeu015439.4, Oeu027994.1, Oeu032633.1, Oeu032635.1, Oeu034556.1, Oeu039976.1, Oeu041092.2, Oeu041093.1, Oeu044498.2, Oeu049382.2, Oeu052086.1, Oeu054126.3, Oeu058472.2

Subfamily ABCD transporter (2):
Oeu002402.1, Oeu017915.1

MapMan bin: Solute transport > primary active transport > ABC superfamily > ABC1 family
Identifier: 24.1.3.1
Parent bin: Solute transport > primary active transport > ABC superfamily
Child terms with annotated genes: Solute transport > primary active transport > ABC superfamily > ABC1 family > subfamily ABCB transporter (39); Solute transport > primary active transport > ABC superfamily > ABC1 family > subfamily ABCC transporter (17); Solute transport > primary active transport > ABC superfamily > ABC1 family > subfamily ABCD transporter (2)
